Organism: Danio rerio. Proteins placed by automatic annotation (unreviewed entries).

Member: NADP-retinol dehydrogenase (EC 1.1.1.300). Genes: rdh10b (B2GPJ5)
  all-trans-retinol + NADP(+) = all-trans-retinal + NADPH + H(+) [RHEA:25033]

Pathway: retinol metabolism (cofactor metabolism) in Danio rerio.
